Vesicle trafficking > post-Golgi trafficking > clathrin coated vesicle (CCV) machinery > AP-1 trans-Golgi network cargo adaptor complex > medium subunit mu (AP1M)
Panicum hallii, MapMan bin assignment (PLAZA 5.0)

Identifier: 22.3.1.2.3
Parent bin: Vesicle trafficking > post-Golgi trafficking > clathrin coated vesicle (CCV) machinery > AP-1 trans-Golgi network cargo adaptor complex

Genes assigned to this bin (1):
- Pahal.5G190600
